Transport, extracellular in Methylacidiphilum kamchatkense Kam1
Subsystem of EMBL GEMs Methylacidiphilum kamchatkense Kam1, a genome-scale metabolic model of Methylacidiphilum kamchatkense Kam1. It holds 17 reactions and 5 genes.
The model file names no subsystems; reactions are grouped by the subsystem or pathway that their identifiers have in BiGG, VMH, KEGG or MetaCyc, so a group may be only a fragment of its pathway.

reaction | equation | compartment | EC | gene rule | PMID
Acetaldehyde reversible transport | Acetaldehyde [extracellular space] ⇌ Acetaldehyde [cytosol] | several | - | none (spontaneous) | -
Adenine transport in via proton symport | Adenine [extracellular space] + H+ [extracellular space] → Adenine [cytosol] + H+ [cytosol] | several | - | - | -
L arganine reversible transport via proton symport | L-Arginine [extracellular space] + H+ [extracellular space] → L-Arginine [cytosol] + H+ [cytosol] | several | - | WP_039721256.1 | -
Butyrate transport via proton symport, reversible | Butyrate (n-C4:0) [extracellular space] + H+ [extracellular space] ⇌ Butyrate (n-C4:0) [cytosol] + H+ [cytosol] | several | - | - | -
Benzoate transport (diffusion) | Benzoate [extracellular space] ⇌ Benzoate [cytosol] | several | - | none (spontaneous) | -
CO2 transporter via diffusion | CO2 [extracellular space] ⇌ CO2 [cytosol] | several | - | none (spontaneous) | -
Deoxyribose transport via ABC system | ATP [cytosol] + H2O [cytosol] + Deoxyribose [extracellular space] → ADP [cytosol] + H+ [cytosol] + Phosphate [cytosol] + Deoxyribose [cytosol] | several | - | - | -
Guanine reversible transport via proton symport | Guanine [extracellular space] + H+ [extracellular space] → Guanine [cytosol] + H+ [cytosol] | several | - | - | -
H2O transport via diffusion | H2O [extracellular space] ⇌ H2O [cytosol] | several | - | WP_039721357.1 (can also be spontaneous) | -
H2St | Hydrogen sulfide [extracellular space] ⇌ Hydrogen sulfide [cytosol] | several | - | none (spontaneous) | -
Lactose transport via proton symport | H+ [extracellular space] + Lactose [extracellular space] ⇌ H+ [cytosol] + Lactose [cytosol] | several | - | - | -
L methionine reversible transport via proton symport | H+ [extracellular space] + L-Methionine [extracellular space] ⇌ H+ [cytosol] + L-Methionine [cytosol] | several | - | - | -
Sodium proton antiporter  HNA is 11 | Sodium [cytosol] + H+ [extracellular space] → H+ [cytosol] + Sodium [extracellular space] | several | - | WP_052250456.1 or WP_079254229.1 | -
Ammonia reversible transport | Ammonium [extracellular space] ⇌ Ammonium [cytosol] | several | - | none (spontaneous) | -
NO transport (diffusion) | Nitric oxide [extracellular space] ⇌ Nitric oxide [cytosol] | several | - | - | -
O2 transport  diffusion | O2 [extracellular space] ⇌ O2 [cytosol] | several | - | none (spontaneous) | -
Putrescine/ornithine antiporter | Ornithine [cytosol] + Putrescine [extracellular space] ⇌ Putrescine [cytosol] + Ornithine [extracellular space] | several | - | WP_039720767.1 | -

Genes: WP_039721256.1, WP_039721357.1, WP_052250456.1, WP_079254229.1, WP_039720767.1